Glycine biosynthesis in Sphingomonas palmae

Class: Amino-acid biosynthesis. Proteins placed by automatic annotation (unreviewed entries).

Sub-pathway: glycine from L-serine
Step 1 of 1: glycine hydroxymethyltransferase (EC 2.1.2.1). Genes: glyA (SAMN05216382_2623, A0A1H7T0P2)
  (6R)-5,10-methylene-5,6,7,8-tetrahydrofolate + glycine + H2O = (6S)-5,6,7,8-tetrahydrofolate + L-serine [RHEA:15481]
